Purine metabolism in unclassified Ruminococcaceae (metagenomic species pangenome msp_0624)
Subsystem of Gut microbiome atlas model msp_0624, a genome-scale metabolic model of unclassified Ruminococcaceae (metagenomic species pangenome msp_0624). It holds 59 reactions.
The model file names no subsystems; reactions are grouped by the subsystem or pathway that their identifiers have in BiGG, VMH, KEGG or MetaCyc, so a group may be only a fragment of its pathway.

- H2O + ATP -> ADP + Phosphate + H+ in the cytosol. ATP phosphohydrolase (protein-secreting) (EC 3.6.1.3, 3.6.1.5, 3.6.1.8, 3.6.1.15, 3.6.3.1, 3.6.3.2, 3.6.3.3, 3.6.3.4, 3.6.3.5, 3.6.3.6, 3.6.3.7, 3.6.3.8, 3.6.3.9, 3.6.3.10, 3.6.3.11, 3.6.3.12, 3.6.3.14, 3.6.3.15, 3.6.3.16, 3.6.3.17, 3.6.3.18, 3.6.3.19, 3.6.3.20, 3.6.3.21, 3.6.3.22, 3.6.3.23, 3.6.3.24, 3.6.3.25, 3.6.3.26, 3.6.3.27, 3.6.3.28, 3.6.3.29, 3.6.3.30, 3.6.3.31, 3.6.3.32, 3.6.3.33, 3.6.3.34, 3.6.3.35, 3.6.3.36, 3.6.3.37, 3.6.3.38, 3.6.3.39, 3.6.3.40, 3.6.3.41, 3.6.3.42, 3.6.3.43, 3.6.3.44, 3.6.3.46, 3.6.3.47, 3.6.3.48, 3.6.3.49, 3.6.3.50, 3.6.3.51, 3.6.3.52, 3.6.3.53, 3.6.4.1, 3.6.4.2, 3.6.4.3, 3.6.4.4, 3.6.4.5, 3.6.4.6, 3.6.4.7, 3.6.4.8, 3.6.4.9, 3.6.4.10, 3.6.4.11, 3.6.1.-), no gene assigned.
- ATP -> PPi + cAMP in the cytosol. ATP pyrophosphate-lyase (cyclizing) (EC 4.6.1.1), no gene assigned.
- ATP + AMP <-> 2 ADP in the cytosol. ATP:AMP phosphotransferase (EC 2.7.4.3), no gene assigned.
- H2O + AMP <-> ribose-5-phosphate + Adenine in the cytosol. AMP phosphoribohydrolase (EC 3.2.2.4), no gene assigned.
- PRPP + Adenine -> PPi + AMP in the cytosol. AMP:pyrophosphate phosphoribosyltransferase (EC 2.4.2.7, 2.4.2.8), no gene assigned.
- Phosphate + H+ + Adenosine <-> Adenine + Ribose 1-phosphate in the cytosol. Adenosine:orthophosphate ribosyltransferase (EC 2.4.2.1), no gene assigned.
- Phosphate + H+ + Deoxyadenosine <-> Adenine + deoxyribose-1-phosphate in the cytosol. Deoxyadenosine:orthophosphate ribosyltransferase (EC 2.4.2.1, 2.4.2.4), no gene assigned.
- Phosphate + H+ + Deoxyguanosine <-> Guanine + deoxyribose-1-phosphate in the cytosol. Deoxyguanosine:orthophosphate ribosyltransferase (EC 2.4.2.1, 2.4.2.4), no gene assigned.
- PRPP + Guanine -> PPi + GMP in the cytosol. GMP:pyrophosphate phosphoribosyltransferase (EC 2.4.2.7, 2.4.2.8, 2.4.2.22), no gene assigned.
- ATP + GMP <-> ADP + GDP in the cytosol. ATP:(d)GMP phosphotransferase (EC 2.7.4.8), no gene assigned.
- H2O + GMP -> Phosphate + H+ + Guanosine in the cytosol. Guanosine 5'-monophosphate phosphohydrolase (EC 3.1.3.5, 3.1.3.5), no gene assigned.
- Phosphate + H+ + Guanosine <-> Guanine + Ribose 1-phosphate in the cytosol. guanosine:orthophosphate ribosyltransferase (EC 2.4.2.1, 2.4.2.15), no gene assigned.
- Phosphate + H+ + Inosine <-> HYXN + Ribose 1-phosphate in the cytosol. inosine:orthophosphate ribosyltransferase (EC 2.4.2.1, 2.4.2.15), no gene assigned.
- PRPP + HYXN -> PPi + IMP in the cytosol. IMP:pyrophosphate phosphoribosyltransferase (EC 2.4.2.8), no gene assigned.
- H2O + IMP -> Phosphate + H+ + Inosine in the cytosol. Inosine 5'-monophosphate phosphohydrolase (EC 3.1.3.5, 3.1.3.5), no gene assigned.
- H2O + IMP <-> FAICAR in the cytosol. IMP 1,2-hydrolase (decyclizing) (EC 3.5.4.10), no gene assigned.
- H2O + NAD + IMP <-> NADH + H+ + XMP in the cytosol. IMP:NAD+ oxidoreductase (EC 1.1.1.205), no gene assigned.
- ATP + NH3 + XMP <-> PPi + AMP + H+ + GMP in the cytosol. Xanthosine-5'-phosphate:ammonia ligase (AMP-forming) (EC 6.3.4.1, 6.3.5.2), no gene assigned.
- H2O + ATP + L-Glutamine + XMP -> PPi + AMP + L-Glutamate + H+ + GMP in the cytosol. Xanthosine-5'-phosphate:L-glutamine amido-ligase (AMP-forming) (EC 6.3.5.2), no gene assigned.
- H2O + XMP -> Phosphate + H+ + Xanthosine in the cytosol. Xanthosine 5'-phosphate phosphohydrolase (EC 3.1.3.5, 3.1.3.5), no gene assigned.
- Phosphate + H+ + Xanthosine <-> XAN + Ribose 1-phosphate in the cytosol. Xanthosine:orthophosphate ribosyltransferase (EC 2.4.2.1), no gene assigned.
- H2O + NAD + HYXN <-> NADH + H+ + XAN in the cytosol. Xanthine:NAD+ oxidoreductase (EC 1.17.1.4, 1.1.1.204), no gene assigned.
- H2O + NAD + XAN -> NADH + H+ + Urate in the cytosol. xanthine:NAD+ oxidoreductase (EC 1.17.1.4, 1.1.1.204), no gene assigned.
- PRPP + XAN -> PPi + XMP in the cytosol. XMP:pyrophosphate phosphoribosyltransferase (EC 2.4.2.22, 2.4.2.8), no gene assigned.
- GTP + L-Aspartate + IMP <-> Phosphate + GDP + 2 H+ + Adenylosuccinate in the cytosol. IMP:L-aspartate ligase (GDP-forming) (EC 6.3.4.4), no gene assigned.
- Adenylosuccinate <-> AMP + Fumarate in the cytosol. N6-(1,2-Dicarboxyethyl)AMP AMP-lyase (EC 4.3.2.2), no gene assigned.
- SAICAR <-> Fumarate + AICAR in the cytosol. 1-(5'-Phosphoribosyl)-5-amino-4-(N-succinocarboxamide)-imidazole (EC 4.3.2.2), no gene assigned.
- 10-Formyltetrahydrofolate + AICAR -> Tetrahydrofolate + FAICAR in the cytosol. 10-Formyltetrahydrofolate:5'-phosphoribosyl-5-amino-4- (EC 2.1.2.3), no gene assigned.
- Phosphate + H+ + Deoxyinosine <-> HYXN + deoxyribose-1-phosphate in the cytosol. Deoxyinosine:orthophosphate ribosyltransferase (EC 2.4.2.1, 2.4.2.4), no gene assigned.
- H2O + AMP -> Phosphate + H+ + Adenosine in the cytosol. Adenosine 5'-monophosphate phosphohydrolase (EC 3.1.3.5, 3.1.3.5), no gene assigned.
- H2O + H+ + Adenosine -> NH3 + Inosine in the cytosol. Adenosine aminohydrolase (EC 3.5.4.4), no gene assigned.
- H2O + AppppA -> ATP + AMP in the cytosol. P1,P4-Bis(5'-adenosyl) tetraphosphate nucleotidohydrolase (EC 3.6.1.17), no gene assigned.
- H2O + GTP -> PPi + GMP in the cytosol. Guanosine 5'-triphosphate pyrophosphohydrolase (EC 3.6.1.8, 3.6.1.19), no gene assigned.
- ATP + GTP -> AMP + Guanosine 5'-triphosphate,3'-diphosphate in the cytosol. ATP:GTP 3'-pyrophosphotransferase (EC 2.7.6.5), no gene assigned.
- GDP + Phosphoenolpyruvate -> Pyruvate + GTP in the cytosol. GTP:pyruvate O2-phosphotransferase (EC 2.7.1.40), no gene assigned.
- GTP -> PPi + cGMP in the cytosol. GTP pyrophosphate-lyase (cyclizing) (EC 4.6.1.1, 4.6.1.2), no gene assigned.
- H2O + ITP -> PPi + IMP in the cytosol. Inosine 5'-triphosphate pyrophosphohydrolase (EC 3.6.1.8, 3.6.1.19), no gene assigned.
- H2O + ADPribose -> AMP + ribose-5-phosphate in the cytosol. ADPribose ribophosphohydrolase (EC 3.6.1.13), no gene assigned.
- H2O + L-Glutamine + PRPP -> PPi + L-Glutamate + 5-Phosphoribosylamine in the cytosol. 5-Phosphoribosylamine:pyrophosphate phosphoribosyltransferase (EC 2.4.2.14), no gene assigned.
- ATP + Glycine + 5-Phosphoribosylamine -> ADP + Phosphate + H+ + GAR in the cytosol. 5-Phospho-D-ribosylamine:glycine ligase (ADP-forming) (EC 6.3.4.13), no gene assigned.
- H2O + GppppG -> GTP + GMP in the cytosol. P1,P4-Bis(5'-nucleosyl)-tetraphosphate nucleotidohydrolase (EC 3.6.1.17), no gene assigned.
- H2O + 2 H+ + Allantoate -> CO2 + NH3 + Ureidoglycine in the cytosol. allantoate amidinohydrolase (decarboxylating) (EC 3.5.3.9), no gene assigned.
- H2O + H+ + Deoxyadenosine -> NH3 + Deoxyinosine in the cytosol. Deoxyadenosine aminohydrolase (EC 3.5.4.4), no gene assigned.
- H2O + XppppX -> XMP + XTP in the cytosol. P1,P4-Bis(5'-nucleosyl)-tetraphosphate nucleotidohydrolase (EC 3.6.1.17), no gene assigned.
- H2O + XTP -> PPi + XMP in the cytosol. XTP pyrophosphohydrolase (EC 3.6.1.19), no gene assigned.
- H2O + dITP -> PPi + dIMP in the cytosol. 2'-Deoxyinosine-5'-triphosphate pyrophosphohydrolase (EC 3.6.1.19), no gene assigned.
- PRPP + 5-Amino-4-imidazolecarboxyamide -> PPi + AICAR in the cytosol. 1-(5'-Phosphoribosyl)-5-amino-4-imidazolecarboxamide:pyrophosphate (EC 2.4.2.7), no gene assigned.
- H2O + ATP + L-Glutamine + N-Formyl-GAR -> ADP + Phosphate + L-Glutamate + H+ + 5'-Phosphoribosylformylglycinamidine in the cytosol. 5'-Phosphoribosylformylglycinamide:L-glutamine amido-ligase (EC 6.3.5.3), no gene assigned.
- ATP + 5'-Phosphoribosylformylglycinamidine <-> ADP + Phosphate + H+ + AIR in the cytosol. 2-(Formamido)-N1-(5-phosphoribosyl)acetamidine cyclo-ligase (EC 6.3.3.1), no gene assigned.
- GDP + trdrd -> H2O + dGDP + trdox in the cytosol. Ribonucleotide reductase: GDP (EC 1.17.4.1), no gene assigned.
- Phosphoenolpyruvate + dGDP -> Pyruvate + dGTP in the cytosol. dATP:pyruvate O2-phosphotransferase (EC 2.7.1.40), no gene assigned.
- H2O + dGTP -> PPi + dGMP in the cytosol. 2'-Deoxyguanosine 5'-triphosphate pyrophosphohydrolase (EC 3.6.1.19), no gene assigned.
- H2O + dGMP -> Phosphate + H+ + Deoxyguanosine in the cytosol. 2'-Deoxyguanosine 5'-monophosphate phosphohydrolase (EC 3.1.3.5, 3.1.3.5), no gene assigned.
- H+ + Deoxyguanosine + Triphosphate -> H2O + dGTP in the cytosol. dGTP triphosphohydrolase (EC 3.1.5.1), no gene assigned.
- ATP + dGMP <-> ADP + dGDP in the cytosol. ATP:(d)GMP phosphotransferase (EC 2.7.4.12, 2.7.4.8), no gene assigned.
- GTP + trdrd -> H2O + dGTP + trdox in the cytosol. Ribonucleotide reductase: GTP (EC 1.17.4.2), no gene assigned.
- Ureidoglycolate -> Glyoxalate + Urea in the cytosol. (-)-Ureidoglycolate urea-lyase (EC 4.3.2.3), no gene assigned.
- NADH + H+ + Oxalurate -> NAD + Ureidoglycolate in the cytosol. (S)-Ureidoglycolate:NAD+ oxidoreductase (EC 1.1.1.154), no gene assigned.
- NADP + Ureidoglycolate <-> NADPH + H+ + Oxalurate in the cytosol. (S)-Ureidoglycolate:NADP+ oxidoreductase (EC 1.1.1.154), no gene assigned.